Sulfate assimilation in Ursus maritimus

Class: Sulfur metabolism. Proteins placed by automatic annotation (unreviewed entries).

Member: sulfate adenylyltransferase (EC 2.7.7.4); adenylyl-sulfate kinase (EC 2.7.1.25). Genes: PAPSS1 (A0A384BZN8)
  sulfate + ATP + H(+) = adenosine 5'-phosphosulfate + diphosphate [RHEA:18133]
  adenosine 5'-phosphosulfate + ATP = 3'-phosphoadenylyl sulfate + ADP + H(+) [RHEA:24152]
Member: adenylyl-sulfate kinase (EC 2.7.1.25); sulfate adenylyltransferase (EC 2.7.7.4). Genes: PAPSS1 (A0A8M1FNU8)
  adenosine 5'-phosphosulfate + ATP = 3'-phosphoadenylyl sulfate + ADP + H(+) [RHEA:24152]
  sulfate + ATP + H(+) = adenosine 5'-phosphosulfate + diphosphate [RHEA:18133]
Other members. Genes: PAPSS1 (A0A384BYF6), PAPSS2 (A0A8M1FEE8)
